# Purine Degradation (SMP0456869)

Organism: Haemophilus haemolyticus M19501
Category: Metabolite Pathway / Metabolic
Propagated by homology from SMP0001901

## Summary
Pseudouridine is phosphorylated by interacting with atp and a psuK resulting in the release of an ADP, a hydrogen ion and a pseudouridine 5'-phosphate. The latter compound then reacts with water through a pseudouridine 5'-phosphate glycosidase resulting in the release of a uracil and D-ribofuranose 5-phosphate

## Proteins
Ribokinase; Trigger factor; tRNA pseudouridine synthase C

## Genes in the diagram
rbsK, tig, truC, GG9_1544

## Compounds and other labels in the diagram
Adenosine diphosphate; Adenosine triphosphate; D-ribofuranose 5-phosphate 	; Hydrogen Ion; Phosphate; Protein; Pseudouridine; Pseudouridine 5'-phosphate; Uracil; Uridine 5'-monophosphate; Water